Propanoate metabolism - Enterococcus lactis
KEGG pathway elac00640
Organism: Enterococcus lactis (Prokaryotes > Bacteria > Bacilli > Enterococcus)
Derived from the reference map by orthology, which does not show that the pathway is active here.
Class: Metabolism > Carbohydrate metabolism

## Reactions
Propanoyl phosphate <=> Propanoyl-CoA. Propanoyl-CoA + Orthophosphate <=> Propanoyl phosphate + CoA (R00921, EC 2.3.1.8). Catalysed by phosphate acetyltransferase: pta (I4Q40_03400).
2-Oxobutanoate <=> Propanoyl-CoA. 2-Oxobutanoate + CoA <=> Propanoyl-CoA + Formate (R06987, EC 2.3.1.54). Catalysed by formate C-acetyltransferase: pflB (I4Q40_08105).
Enzyme N6-(dihydrolipoyl)lysine => Enzyme N6-(lipoyl)lysine. Enzyme N6-(dihydrolipoyl)lysine + NAD+ <=> Enzyme N6-(lipoyl)lysine + NADH + H+ (R07618, EC 1.8.1.4). Catalysed by dihydrolipoyl dehydrogenase: lpdA (I4Q40_07735).
Propanoate <=> Propanoyl phosphate. ATP + Propanoate <=> ADP + Propanoyl phosphate (R01353, EC 2.7.2.1). Catalysed by acetate kinase: I4Q40_11670.
Propenoyl-CoA => Propanoyl-CoA. Propanoyl-CoA + NADP+ <=> Propenoyl-CoA + NADPH + H+ (R00919, EC 1.3.1.-). Catalysed by acrylyl-CoA reductase (NADPH): I4Q40_03485.
Acetyl-CoA => Malonyl-CoA. ATP + Acetyl-CoA + HCO3- <=> ADP + Orthophosphate + Malonyl-CoA (R00742, EC 6.4.1.2). Catalysed by acetyl-CoA carboxylase, biotin carboxylase subunit: I4Q40_08970; acetyl-CoA carboxylase carboxyl transferase subunit alpha: I4Q40_08960; acetyl-CoA carboxylase carboxyl transferase subunit beta: I4Q40_08965; acetyl-CoA carboxylase biotin carboxyl carrier protein: accB (I4Q40_08980).
2-Hydroxybutanoic acid <=> 2-Oxobutanoate. 2-Hydroxybutanoic acid + NAD+ <=> 2-Oxobutanoate + NADH + H+ (R01000, EC 1.1.1.27). Catalysed by L-lactate dehydrogenase: I4Q40_06840, I4Q40_12275.
Glycerone phosphate => Methylglyoxal. Glycerone phosphate <=> Methylglyoxal + Orthophosphate (R01016, EC 4.2.3.3). Catalysed by methylglyoxal synthase: mgsA (I4Q40_10700).
Propane-1,2-diol <=> (S)-Lactaldehyde. Propane-1,2-diol + NAD+ <=> (S)-Lactaldehyde + NADH + H+ (R02257, EC 1.1.1.77). Catalysed by lactaldehyde reductase: fucO (I4Q40_01200).
